MapMan bin: Protein translocation > chloroplast > outer envelope TOC translocation system > translocation channel (Toc75-III)
Species: Pisum sativum
Database: MapMan bin assignment (PLAZA 5.0)
Identifier: 23.1.2.1
Parent bin: Protein translocation > chloroplast > outer envelope TOC translocation system

Genes assigned to this bin (1):
- Psat7g209800
